Organism: Oropetium thomaeum
Source: MapMan bin assignment (PLAZA 5.0)

Genes assigned to this bin (3):
- Ot_Chr3_gn33834
- Ot_Chr3_g19528
- Ot_Chr5_g02988

MapMan bin: Cytoskeleton organisation > microtubular network > Kinesin microtubule-based motor protein activities > motor protein (Kinesin-13)
Identifier: 20.1.3.11
Parent bin: Cytoskeleton organisation > microtubular network > Kinesin microtubule-based motor protein activities
